Glycogen biosynthesis in Trichechus manatus latirostris

Class: Glycan biosynthesis. Proteins placed by automatic annotation (unreviewed entries).

Member: glycogen(starch) synthase (EC 2.4.1.11). Genes: GYS1 (A0A2Y9DV28), GYS2 (A0A2Y9EBF4)
  [(1->4)-alpha-D-glucosyl](n) + UDP-alpha-D-glucose = [(1->4)-alpha-D-glucosyl](n+1) + UDP + H(+) [RHEA:18549]
Member: UTP--glucose-1-phosphate uridylyltransferase (EC 2.7.7.9). Genes: UGP2 (A0A2Y9R3R1)
  alpha-D-glucose 1-phosphate + UTP + H(+) = UDP-alpha-D-glucose + diphosphate [RHEA:19889]
